Archaeal ribosomal proteins in Ruminococcus albus 7 DSM 20455

Genome GCF_000179635.2 (Clostridia); 2 of 33 orthologous groups present.

- Rpl7Ae, Ribosomal protein L7Ae (RNA K-turn-binding protein) (COG1358): RUMAL_RS15280 (WP_013499586.1, 111 aa)
- RPL14A, Ribosomal protein L14E/L6E/L27E (COG2163): RUMAL_RS00310 (WP_013496818.1, 96 aa)
Not found in this genome: RPP1A (COG2058), RPL13 (COG4352), RPL15A (COG1632), RPL18A (COG1727), RPL19A (COG2147), RPL20A (COG2157), RPL21A (COG2139), RPL24A (COG2075), RPL30E (COG1911), RPL31A (COG2097), Rpl32e (COG1717), RPL34A (COG2174), Rpl35A (COG2451), RPL43A (COG1997), RPL37A (COG2126), RPL39 (COG2167), RPL40A (COG1552), RPL42A (COG1631), RPS3A (COG1890), RPS4A (COG1471), RPS6A (COG2125), RPS8A (COG2007), RPS17A (COG1383), RPS19A (COG2238), RPS24A (COG2004), RPS25 (COG4901), RPS26B (COG4830), RPS27ae (COG1998), RPS27A (COG2051), RPS28A (COG2053), RPS30 (COG4919)
